A KEGG organism pathway
Organism: Clavibacter sepedonicus (Prokaryotes > Bacteria > Actinomycetota > Clavibacter)
Genes are placed on KEGG's reference pathway by orthology. The organism may not use every step.

Reaction sequence 1
(1) alpha-D-Glucose => alpha-D-Glucose 6-phosphate. ATP + alpha-D-Glucose <=> ADP + alpha-D-Glucose 6-phosphate (R01786, EC 2.7.1.2). Catalysed by glucokinase: CMS1830; glucokinase: CMS1355. Alternatively: Polyphosphate + alpha-D-Glucose <=> Polyphosphate + alpha-D-Glucose 6-phosphate (R02189, EC 2.7.1.63). Catalysed by polyphosphate glucokinase: ppgK (CMS1614), CMS3089.
(2) alpha-D-Glucose 6-phosphate <=> D-Fructose 6-phosphate (R13199, EC 5.3.1.9). Catalysed by glucose-6-phosphate isomerase: pgi (CMS1980).
(3) D-Fructose 6-phosphate => D-Fructose 1,6-bisphosphate. ATP + D-Fructose 6-phosphate <=> ADP + D-Fructose 1,6-bisphosphate (R00756, EC 2.7.1.11). Catalysed by ATP-dependent phosphofructokinase / diphosphate-dependent phosphofructokinase: pfkA (CMS2832).
(4) D-Fructose 1,6-bisphosphate <=> Glycerone phosphate + D-Glyceraldehyde 3-phosphate (R01068, EC 4.1.2.13). Catalysed by fructose-bisphosphate aldolase, class II: fba (CMS2413).
(5) Glycerone phosphate <=> D-Glyceraldehyde 3-phosphate. D-Glyceraldehyde 3-phosphate <=> Glycerone phosphate (R01015, EC 5.3.1.1). Catalysed by triosephosphate isomerase (TIM): tpiA (CMS1986), tpiA (CMS2381).
(6) D-Glyceraldehyde 3-phosphate <=> 3-Phospho-D-glyceroyl phosphate. D-Glyceraldehyde 3-phosphate + Orthophosphate + NAD+ <=> 3-Phospho-D-glyceroyl phosphate + NADH + H+ (R01061, EC 1.2.1.12). Catalysed by glyceraldehyde 3-phosphate dehydrogenase (phosphorylating): gap (CMS1988).
(7) 3-Phospho-D-glyceroyl phosphate <=> 3-Phospho-D-glycerate. ATP + 3-Phospho-D-glycerate <=> ADP + 3-Phospho-D-glyceroyl phosphate (R01512, EC 2.7.2.3). Catalysed by phosphoglycerate kinase: pgk (CMS1987).
(8) 3-Phospho-D-glycerate <=> 2-Phospho-D-glycerate. 2-Phospho-D-glycerate <=> 3-Phospho-D-glycerate (R01518, EC 5.4.2.11). Catalysed by 2,3-bisphosphoglycerate-dependent phosphoglycerate mutase: gpmA (CMS2739).
(9) 2-Phospho-D-glycerate <=> Phosphoenolpyruvate. 2-Phospho-D-glycerate <=> Phosphoenolpyruvate + H2O (R00658, EC 4.2.1.11). Catalysed by enolase 1/2/3: eno (CMS2456).
(10) Phosphoenolpyruvate => Pyruvate. ATP + Pyruvate <=> ADP + Phosphoenolpyruvate (R00200, EC 2.7.1.40). Catalysed by pyruvate kinase: pyk (CMS2004).

Reaction sequence 2
(1) Oxaloacetate => Phosphoenolpyruvate. GTP + Oxaloacetate <=> GDP + Phosphoenolpyruvate + CO2 (R00431, EC 4.1.1.32). Catalysed by phosphoenolpyruvate carboxykinase (GTP): pckG (CMS1507). Alternatively: ITP + Oxaloacetate <=> IDP + Phosphoenolpyruvate + CO2 (R00726, EC 4.1.1.32). Catalysed by phosphoenolpyruvate carboxykinase (GTP): pckG.
(2) Phosphoenolpyruvate <=> 2-Phospho-D-glycerate. Reaction R00658 (eno), as in step 9 of reaction sequence 1.
(3) 2-Phospho-D-glycerate <=> 3-Phospho-D-glycerate. Reaction R01518 (gpmA), as in step 8 of reaction sequence 1.
(4) 3-Phospho-D-glycerate <=> 3-Phospho-D-glyceroyl phosphate. Reaction R01512 (pgk), as in step 7 of reaction sequence 1.
(5) 3-Phospho-D-glyceroyl phosphate <=> D-Glyceraldehyde 3-phosphate. Reaction R01061 (gap), as in step 6 of reaction sequence 1.
(6) D-Glyceraldehyde 3-phosphate <=> Glycerone phosphate. Reaction R01015 (tpiA), as in step 5 of reaction sequence 1.
(7) Glycerone phosphate + D-Glyceraldehyde 3-phosphate <=> D-Fructose 1,6-bisphosphate. Reaction R01068 (fba), as in step 4 of reaction sequence 1.
(8) D-Fructose 1,6-bisphosphate => D-Fructose 6-phosphate. D-Fructose 1,6-bisphosphate + H2O <=> D-Fructose 6-phosphate + Orthophosphate (R00762, EC 3.1.3.11). Catalysed by fructose-1,6-bisphosphatase II: glpX (CMS2722).

Reaction sequence 3
(1) Pyruvate + Thiamin diphosphate => 2-(alpha-Hydroxyethyl)thiamine diphosphate. Pyruvate + Thiamin diphosphate <=> 2-(alpha-Hydroxyethyl)thiamine diphosphate + CO2 (R00014, EC 1.2.4.1). Catalysed by pyruvate dehydrogenase E1 component: aceE (CMS1604).
(2) 2-(alpha-Hydroxyethyl)thiamine diphosphate + Enzyme N6-(lipoyl)lysine <=> [Dihydrolipoyllysine-residue acetyltransferase] S-acetyldihydrolipoyllysine + Thiamin diphosphate (R03270, EC 1.2.4.1). Catalysed by pyruvate dehydrogenase E1 component: aceE.
(3) [Dihydrolipoyllysine-residue acetyltransferase] S-acetyldihydrolipoyllysine <=> Acetyl-CoA + Enzyme N6-(dihydrolipoyl)lysine. Acetyl-CoA + Enzyme N6-(dihydrolipoyl)lysine <=> CoA + [Dihydrolipoyllysine-residue acetyltransferase] S-acetyldihydrolipoyllysine (R02569, EC 2.3.1.12). Catalysed by pyruvate dehydrogenase E2 component (dihydrolipoyllysine-residue acetyltransferase): sucB (CMS1624).
  Alternative to steps 1-3: Pyruvate => Acetyl-CoA. Pyruvate + CoA + NAD+ <=> Acetyl-CoA + CO2 + NADH + H+ (R00209, EC 1.2.1.104). Catalysed by pyruvate dehydrogenase E1 component: aceE; dihydrolipoyl dehydrogenase: pdhD (CMS1625); pyruvate dehydrogenase E2 component (dihydrolipoyllysine-residue acetyltransferase): sucB.
(4) Enzyme N6-(dihydrolipoyl)lysine <=> Enzyme N6-(lipoyl)lysine. Enzyme N6-(dihydrolipoyl)lysine + NAD+ <=> Enzyme N6-(lipoyl)lysine + NADH + H+ (R07618, EC 1.8.1.4). Catalysed by dihydrolipoyl dehydrogenase: pdhD.

Further reactions
  alpha-D-Glucose <=> beta-D-Glucose (R01602, EC 5.1.3.3). Catalysed by aldose 1-epimerase: CMS0579, CMS2827.
  beta-D-Glucose => beta-D-Glucose 6-phosphate. ATP + beta-D-Glucose <=> ADP + beta-D-Glucose 6-phosphate (R01600, EC 2.7.1.2). Catalysed by glucokinase: CMS1830; glucokinase: CMS1355.
  beta-D-Glucose => beta-D-Glucose 6-phosphate. Polyphosphate + beta-D-Glucose <=> Polyphosphate + beta-D-Glucose 6-phosphate (R02187, EC 2.7.1.63). Catalysed by polyphosphate glucokinase: ppgK, CMS3089.
  alpha-D-Glucose 6-phosphate <=> beta-D-Glucose 6-phosphate (R02739, EC 5.3.1.9). Catalysed by glucose-6-phosphate isomerase: pgi.
  alpha-D-Glucose 6-phosphate <=> beta-D-Fructose 6-phosphate (R02740, EC 5.3.1.9). Catalysed by glucose-6-phosphate isomerase: pgi.
  D-Fructose 6-phosphate <=> D-Fructose 1,6-bisphosphate. Diphosphate + D-Fructose 6-phosphate <=> Orthophosphate + D-Fructose 1,6-bisphosphate (R00764, EC 2.7.1.90). Catalysed by ATP-dependent phosphofructokinase / diphosphate-dependent phosphofructokinase: pfkA.
  Acetate => Acetyl-CoA. ATP + Acetate + CoA <=> AMP + Diphosphate + Acetyl-CoA (R00235, EC 6.2.1.1). Catalysed by acetyl-CoA synthetase: CMS0181, CMS1297, acsA (CMS2035).
  Ethanol <=> Acetaldehyde. Ethanol + NAD+ <=> Acetaldehyde + NADH + H+ (R00754, EC 1.1.1.1). Catalysed by alcohol dehydrogenase: CMS1091; alcohol dehydrogenase, propanol-preferring: CMS1091, CMS1008.
  D-Glucose 1-phosphate => alpha-D-Glucose. D-Glucose 1-phosphate + H2O <=> alpha-D-Glucose + Orthophosphate (R00947, EC 3.1.3.10). Catalysed by glucose-1-phosphatase: CMS1484.
  D-Glucose 1-phosphate <=> alpha-D-Glucose 6-phosphate (R00959, EC 5.4.2.2). Catalysed by phosphoglucomutase: pgm (CMS0426).
  D-Glucose => alpha-D-Glucose 6-phosphate. Protein N(pi)-phospho-L-histidine + D-Glucose <=> Protein histidine + alpha-D-Glucose 6-phosphate (R02738, EC 2.7.1.199). Catalysed by sugar PTS system EIIA component: CMS0912.
  Salicin => Salicin 6-phosphate. Protein N(pi)-phospho-L-histidine + Salicin <=> Protein histidine + Salicin 6-phosphate (R04394, EC 2.7.1.-). Catalysed by sugar PTS system EIIA component: CMS0912.
  Salicin 6-phosphate => beta-D-Glucose 6-phosphate. Salicin 6-phosphate + H2O <=> Salicyl alcohol + beta-D-Glucose 6-phosphate (R05134, EC 3.2.1.86). Catalysed by 6-phospho-beta-glucosidase: CMS0917.
  Arbutin => Arbutin 6-phosphate. Protein N(pi)-phospho-L-histidine + Arbutin <=> Protein histidine + Arbutin 6-phosphate (R05132, EC 2.7.1.-). Catalysed by sugar PTS system EIIA component: CMS0912.
  Arbutin 6-phosphate => beta-D-Glucose 6-phosphate. Arbutin 6-phosphate + H2O <=> Hydroquinone + beta-D-Glucose 6-phosphate (R05133, EC 3.2.1.86). Catalysed by 6-phospho-beta-glucosidase: CMS0917.

This pathway is Glycolysis / Gluconeogenesis - Clavibacter sepedonicus.
KEGG pathway cms00010
Class: Metabolism > Carbohydrate metabolism

Modules complete in this genome
  Glycolysis, core module involving three-carbon compounds (M00002)
  Gluconeogenesis, oxaloacetate => fructose-6P (M00003)
  Glycolysis (Embden-Meyerhof pathway), glucose => pyruvate (M00001)
  Pyruvate oxidation, pyruvate => acetyl-CoA (M00307)
